Pathway: Protein processing in endoplasmic reticulum - Sphingobium yanoikuyae
KEGG pathway sya04141
Organism: Sphingobium yanoikuyae (Prokaryotes > Bacteria > Alphaproteobacteria > Sphingobium)
Projected from a reference pathway through KEGG orthologs, so not all of it need apply to this organism.
Class: Genetic Information Processing > Folding, sorting and degradation

The endoplasmic reticulum (ER) is a subcellular organelle where proteins are folded with the help of lumenal chaperones. Newly synthesized peptides enter the ER via the sec61 pore and are glycosylated. Correctly folded proteins are packaged into transport vesicles that shuttle them to the Golgi complex. Misfolded proteins are retained within the ER lumen in complex with molecular chaperones. Proteins that are terminally misfolded bind to BiP and are directed toward degradation through the proteasome in a process called ER-associated degradation (ERAD). Accumulation of misfolded proteins in the ER causes ER stress and activates a signaling pathway called the unfolded protein response (UPR). In certain severe situations, however, the protective mechanisms activated by the UPR are not sufficient to restore normal ER function and cells die by apoptosis.

Genes
* A6768_22025: AAA family ATPase [K13525]
* A6768_13375: molecular chaperone HtpG [K04079]
* A6768_07775: heat-shock protein [K13993]
* A6768_19130: heat-shock protein [K13993]
